Histidine metabolism - Roseibium algicola
KEGG pathway lagg00340
Organism: Roseibium algicola (Prokaryotes > Bacteria > Alphaproteobacteria > Roseibium)
The steps and any description are KEGG's general ones. This genome's genes are matched to them by orthology.
Class: Metabolism > Amino acid metabolism

## Histidine biosynthesis, PRPP => histidine (module M00026, complete in this genome)
1. 5-Phospho-alpha-D-ribose 1-diphosphate <=> 1-(5-Phospho-D-ribosyl)-ATP. 1-(5-Phospho-D-ribosyl)-ATP + Diphosphate <=> ATP + 5-Phospho-alpha-D-ribose 1-diphosphate (R01071, EC 2.4.2.17). Catalysed by ATP phosphoribosyltransferase: B0E33_06750; ATP phosphoribosyltransferase regulatory subunit: B0E33_06745.
2. 1-(5-Phospho-D-ribosyl)-ATP => Phosphoribosyl-AMP. 1-(5-Phospho-D-ribosyl)-ATP + H2O <=> Phosphoribosyl-AMP + Diphosphate (R04035, EC 3.6.1.31). Catalysed by phosphoribosyl-ATP pyrophosphohydrolase: B0E33_12115.
3. Phosphoribosyl-AMP => 5-(5-Phospho-D-ribosylaminoformimino)-1-(5-phosphoribosyl)-imidazole-4-carboxamide. Phosphoribosyl-AMP + H2O <=> 5-(5-Phospho-D-ribosylaminoformimino)-1-(5-phosphoribosyl)-imidazole-4-carboxamide (R04037, EC 3.5.4.19). Catalysed by phosphoribosyl-AMP cyclohydrolase: B0E33_24190.
4. 5-(5-Phospho-D-ribosylaminoformimino)-1-(5-phosphoribosyl)-imidazole-4-carboxamide <=> N-(5'-Phospho-D-1'-ribulosylformimino)-5-amino-1-(5''-phospho-D-ribosyl)-4-imidazolecarboxamide (R04640, EC 5.3.1.16). Catalysed by phosphoribosylformimino-5-aminoimidazole carboxamide ribotide isomerase: B0E33_12125.
5. N-(5'-Phospho-D-1'-ribulosylformimino)-5-amino-1-(5''-phospho-D-ribosyl)-4-imidazolecarboxamide => D-erythro-1-(Imidazol-4-yl)glycerol 3-phosphate. N-(5'-Phospho-D-1'-ribulosylformimino)-5-amino-1-(5''-phospho-D-ribosyl)-4-imidazolecarboxamide + L-Glutamine <=> D-erythro-1-(Imidazol-4-yl)glycerol 3-phosphate + 1-(5'-Phosphoribosyl)-5-amino-4-imidazolecarboxamide + L-Glutamate (R04558, EC 4.3.2.10). Catalysed by imidazole glycerol-phosphate synthase subunit HisF: B0E33_12120; imidazole glycerol-phosphate synthase subunit HisH: B0E33_12135.
6. D-erythro-1-(Imidazol-4-yl)glycerol 3-phosphate => 3-(Imidazol-4-yl)-2-oxopropyl phosphate. D-erythro-1-(Imidazol-4-yl)glycerol 3-phosphate <=> 3-(Imidazol-4-yl)-2-oxopropyl phosphate + H2O (R03457, EC 4.2.1.19). Catalysed by imidazoleglycerol-phosphate dehydratase: B0E33_12145.
7. 3-(Imidazol-4-yl)-2-oxopropyl phosphate <=> L-Histidinol phosphate. L-Histidinol phosphate + 2-Oxoglutarate <=> 3-(Imidazol-4-yl)-2-oxopropyl phosphate + L-Glutamate (R03243, EC 2.6.1.9). Catalysed by histidinol-phosphate aminotransferase: B0E33_11850, B0E33_12965, B0E33_25715.
8. L-Histidinol phosphate => L-Histidinol. L-Histidinol phosphate + H2O <=> L-Histidinol + Orthophosphate (R03013, EC 3.1.3.15). Catalysed by histidinol-phosphatase: B0E33_16070, B0E33_19665.
9. L-Histidinol => L-Histidinal. L-Histidinol + NAD+ <=> L-Histidinal + NADH + H+ (R03012, EC 1.1.1.23). Catalysed by histidinol dehydrogenase: B0E33_04060.
10. L-Histidinal => L-Histidine. L-Histidinal + H2O + NAD+ <=> L-Histidine + NADH + H+ (R01163, EC 1.1.1.23). Catalysed by histidinol dehydrogenase: B0E33_04060.

## Histidine degradation, histidine => N-formiminoglutamate => glutamate (module M00045, complete in this genome)
1. L-Histidine => Urocanate. L-Histidine <=> Urocanate + Ammonia (R01168, EC 4.3.1.3). Catalysed by histidine ammonia-lyase: B0E33_17565.
2. Urocanate => 4-Imidazolone-5-propanoate. 4-Imidazolone-5-propanoate <=> Urocanate + H2O (R02914, EC 4.2.1.49). Catalysed by urocanate hydratase: B0E33_17555.
3. 4-Imidazolone-5-propanoate => N-Formimino-L-glutamate. 4-Imidazolone-5-propanoate + H2O <=> N-Formimino-L-glutamate (R02288, EC 3.5.2.7). Catalysed by imidazolonepropionase: B0E33_17570.
4. N-Formimino-L-glutamate => N-Formyl-L-glutamate. N-Formimino-L-glutamate + H2O <=> N-Formyl-L-glutamate + Ammonia (R02286, EC 3.5.3.13). Catalysed by formimidoylglutamate deiminase: B0E33_17575.
5. N-Formyl-L-glutamate => L-Glutamate. N-Formyl-L-glutamate + H2O <=> Formate + L-Glutamate (R00525, EC 3.5.1.68). Catalysed by N-formylglutamate deformylase: B0E33_10850, B0E33_17560.

## Further reactions
L-Glutamate + L-Cysteine => gamma-L-Glutamyl-L-cysteine. ATP + L-Glutamate + L-Cysteine <=> ADP + Orthophosphate + gamma-L-Glutamyl-L-cysteine (R00894, EC 6.3.2.2). Catalysed by glutamate---cysteine ligase: B0E33_06875.
L-Histidine => Hercynine. L-Histidine + 3 S-Adenosyl-L-methionine + H+ <=> Hercynine + 3 S-Adenosyl-L-homocysteine (R01169, EC 2.1.1.44). Catalysed by L-histidine Nalpha-methyltransferase: B0E33_02160.
Imidazole-4-acetaldehyde => Imidazole-4-acetate. Imidazole-4-acetaldehyde + NAD+ + H2O <=> Imidazole-4-acetate + NADH + H+ (R04065, EC 1.2.1.3). Catalysed by aldehyde dehydrogenase (NAD+): B0E33_02410, B0E33_05500, B0E33_15180, B0E33_23035.

## Modules complete in this genome
Histidine biosynthesis, PRPP => histidine (M00026)
Histidine degradation, histidine => N-formiminoglutamate => glutamate (M00045)
